A KEGG organism pathway
Organism: Curtobacterium citreum (Prokaryotes > Bacteria > Actinomycetota > Curtobacterium)
Genes are placed on KEGG's reference pathway by orthology. The organism may not use every step.

Reaction sequence 1 (genes listed for only part of it)
Step 1: D-Glucose 1-phosphate => ADP-glucose. ATP + D-Glucose 1-phosphate <=> Diphosphate + ADP-glucose (R00948, EC 2.7.7.27). Catalysed by glucose-1-phosphate adenylyltransferase: QPK07_08770.
Step 2: ADP-glucose => Amylose. Reaction R02421. No gene is listed for this step.
Step 3: Amylose <=> Starch (R02110, EC 2.4.1.18). Catalysed by 1,4-alpha-glucan branching enzyme: glgB (QPK07_09980).
Step 4: Starch => Maltodextrin. Starch + n H2O <=> (n+1) Maltodextrin (R11261, EC 3.2.1.68). Catalysed by isoamylase: glgX (QPK07_01205), glgX (QPK07_04905), QPK07_09970.
Step 5: Maltodextrin <=> 1-alpha-D-[(1->4)-alpha-D-Glucosyl](n-1)-alpha-D-glucopyranoside (R01824, EC 5.4.99.15). Catalysed by (1->4)-alpha-D-glucan 1-alpha-D-glucosylmutase: treY (QPK07_04900).
Step 6: 1-alpha-D-[(1->4)-alpha-D-Glucosyl](n-1)-alpha-D-glucopyranoside => alpha,alpha-Trehalose. 1-alpha-D-[(1->4)-alpha-D-Glucosyl](n-1)-alpha-D-glucopyranoside + H2O <=> alpha,alpha-Trehalose + Maltodextrin (R11256, EC 3.2.1.141). Catalysed by maltooligosyltrehalose trehalohydrolase: treZ (QPK07_04895).

Further reactions
- D-Glucose 1-phosphate => UDP-glucose. UTP + D-Glucose 1-phosphate <=> Diphosphate + UDP-glucose (R00289, EC 2.7.7.9). Catalysed by UTP--glucose-1-phosphate uridylyltransferase: galU (QPK07_14395).
- D-Glucose 1-phosphate <=> D-Glucose 6-phosphate (R08639, EC 5.4.2.2). Catalysed by phosphoglucomutase: pgm (QPK07_03285).
- D-Glucose => D-Glucose 6-phosphate. ATP + D-Glucose <=> ADP + D-Glucose 6-phosphate (R00299, EC 2.7.1.2). Catalysed by glucokinase: QPK07_08405; glucokinase: QPK07_03050, QPK07_06565, QPK07_16175.
- alpha,alpha-Trehalose => D-Glucose + beta-D-Glucose 1-phosphate. alpha,alpha-Trehalose + Orthophosphate <=> D-Glucose + beta-D-Glucose 1-phosphate (R02727, EC 2.4.1.64). Catalysed by alpha,alpha-trehalose phosphorylase: QPK07_15995.
- D-Glucose 6-phosphate <=> D-Fructose 6-phosphate (R00771, EC 5.3.1.9). Catalysed by glucose-6-phosphate isomerase: pgi (QPK07_13445).
- UDP-glucose + D-Glucose 6-phosphate => alpha,alpha'-Trehalose 6-phosphate. UDP-glucose + alpha-D-Glucose 6-phosphate <=> UDP + alpha,alpha'-Trehalose 6-phosphate (R02737, EC 2.4.1.15). Catalysed by trehalose 6-phosphate synthase: otsA (QPK07_10465).
- alpha,alpha'-Trehalose 6-phosphate => alpha,alpha-Trehalose. alpha,alpha'-Trehalose 6-phosphate + H2O <=> alpha,alpha-Trehalose + Orthophosphate (R02778, EC 3.1.3.12). Catalysed by trehalose 6-phosphate phosphatase: otsB (QPK07_10460).
- alpha,alpha-Trehalose => alpha,alpha'-Trehalose 6-phosphate. alpha,alpha-Trehalose + Protein N(pi)-phospho-L-histidine <=> alpha,alpha'-Trehalose 6-phosphate + Protein histidine (R02780, EC 2.7.1.201). Catalysed by sugar PTS system EIIA component: QPK07_01920.
- D-Glucose 1-phosphate + ADP-glucose => alpha-Maltose 1-phosphate. ADP-glucose + D-Glucose 1-phosphate <=> ADP + alpha-Maltose 1-phosphate (R11530, EC 2.4.1.342). Catalysed by alpha-maltose-1-phosphate synthase: glgA (QPK07_08765).
- alpha-Maltose 1-phosphate => Amylose. alpha-Maltose 1-phosphate + Amylose(n) <=> Orthophosphate + Amylose(n+2) (R09994, EC 2.4.99.16). Catalysed by starch synthase (maltosyl-transferring): QPK07_09975.
- Cellobiose => D-Glucose. Cellobiose + H2O <=> 2 D-Glucose (R00306, EC 3.2.1.21). Catalysed by beta-glucosidase: QPK07_14135; beta-glucosidase: QPK07_02345.
- 6-Phospho-beta-D-glucosyl-(1,4)-D-glucose => D-Glucose 6-phosphate + D-Glucose. 6-Phospho-beta-D-glucosyl-(1,4)-D-glucose + H2O <=> D-Glucose + D-Glucose 6-phosphate (R00839, EC 3.2.1.86). Catalysed by 6-phospho-beta-glucosidase: QPK07_07900.
- Cellulose => Cellodextrin. Cellulose + H2O <=> Cellulose + Cellodextrin (R11307, EC 3.2.1.4). Catalysed by endoglucanase: QPK07_05515, QPK07_08325.
- Cellodextrin => Cellobiose + D-Glucose. Cellodextrin + (n-2) H2O <=> (n-2) D-Glucose + Cellobiose (R02887, EC 3.2.1.21). Catalysed by beta-glucosidase: QPK07_14135; beta-glucosidase: QPK07_02345.
- Cellodextrin <=> Cellobiose (R11308, EC 3.2.1.4). Catalysed by endoglucanase: QPK07_05515, QPK07_08325.
- Starch <=> Dextrin + Maltose (R02112, EC 3.2.1.1, 3.2.1.133). Catalysed by cyclomaltodextrinase / maltogenic alpha-amylase / neopullulanase: QPK07_12415; maltose alpha-D-glucosyltransferase / alpha-amylase: treS (QPK07_08690).
- Maltose => D-Glucose. Maltose + H2O <=> 2 D-Glucose (R00028, EC 3.2.1.20). Catalysed by alpha-glucosidase: QPK07_01775, QPK07_12260.
- Maltose <=> alpha,alpha-Trehalose (R01557, EC 5.4.99.16). Catalysed by maltose alpha-D-glucosyltransferase / alpha-amylase: treS.
- Maltose => Maltose 6'-phosphate. Protein N(pi)-phospho-L-histidine + Maltose <=> Protein histidine + Maltose 6'-phosphate (R04111, EC 2.7.1.208). Catalysed by sugar PTS system EIIA component: QPK07_01920.
- Maltose => alpha-Maltose 1-phosphate. ATP + Maltose <=> ADP + alpha-Maltose 1-phosphate (R09945, EC 2.7.1.175). Catalysed by maltokinase: QPK07_14350.
- Cyclomaltodextrin => Maltodextrin. Cyclomaltodextrin + H2O <=> Maltodextrin (R03122, EC 3.2.1.54). Catalysed by cyclomaltodextrinase / maltogenic alpha-amylase / neopullulanase: QPK07_12415.
- Maltodextrin => Maltose. Maltodextrin + H2O <=> Maltose (R11262, EC 3.2.1.1, 3.2.1.133). Catalysed by cyclomaltodextrinase / maltogenic alpha-amylase / neopullulanase: QPK07_12415; maltose alpha-D-glucosyltransferase / alpha-amylase: treS.
- Sucrose => D-Glucose + D-Fructose. Sucrose + H2O <=> D-Fructose + D-Glucose (R00801, EC 3.2.1.20). Catalysed by alpha-glucosidase: QPK07_01775, QPK07_12260.
- D-Fructose => D-Fructose 6-phosphate. ATP + D-Fructose <=> ADP + D-Fructose 6-phosphate (R00760, EC 2.7.1.4). Catalysed by fructokinase: QPK07_01200.
- beta-D-Glucoside => D-Glucose. beta-D-Glucoside + H2O <=> D-Glucose + ROH (R03527, EC 3.2.1.21). Catalysed by beta-glucosidase: QPK07_14135; beta-glucosidase: QPK07_02345.

This pathway is Starch and sucrose metabolism - Curtobacterium citreum.
KEGG pathway ccit00500
Class: Metabolism > Carbohydrate metabolism
